UMP biosynthesis via de novo pathway in Desulfocicer vacuolatum DSM 3385

Class: Pyrimidine metabolism. Proteins placed by automatic annotation (unreviewed entries).

Sub-pathway: (S)-dihydroorotate from bicarbonate
Step 1 of 3: carbamoyl-phosphate synthase (glutamine-hydrolyzing) (EC 6.3.5.5); glutaminase (EC 3.5.1.2). Genes: carA (SAMN02746065_11172, A0A1W2CB85)
  hydrogencarbonate + L-glutamine + 2 ATP + H2O = carbamoyl phosphate + L-glutamate + 2 ADP + phosphate + 2 H(+) [RHEA:18633]
  L-glutamine + H2O = L-glutamate + NH4(+) [RHEA:15889]
Step 1 of 3: carbamoyl-phosphate synthase (glutamine-hydrolyzing) (EC 6.3.5.5); carbamoyl-phosphate synthase (ammonia) (EC 6.3.4.16). Genes: carB (SAMN02746065_11173, A0A1W2CBP0), SAMN02746065_113116 (A0A1W2CSP2)
  hydrogencarbonate + L-glutamine + 2 ATP + H2O = carbamoyl phosphate + L-glutamate + 2 ADP + phosphate + 2 H(+) [RHEA:18633]
  hydrogencarbonate + NH4(+) + 2 ATP = carbamoyl phosphate + 2 ADP + phosphate + 2 H(+) [RHEA:18029]
Step 2 of 3: aspartate carbamoyltransferase (EC 2.1.3.2). Genes: pyrB (SAMN02746065_1124, A0A1W2CE33)
  carbamoyl phosphate + L-aspartate = N-carbamoyl-L-aspartate + phosphate + H(+) [RHEA:20013]
Step 3 of 3: dihydroorotase (EC 3.5.2.3). Genes: pyrC (SAMN02746065_1123, A0A1W2CF59)
  (S)-dihydroorotate + H2O = N-carbamoyl-L-aspartate + H(+) [RHEA:24296]

Sub-pathway: UMP from orotate
Step 1 of 2: orotate phosphoribosyltransferase (EC 2.4.2.10). Genes: pyrE (SAMN02746065_12163, A0A1W2DWZ7)
  orotidine 5'-phosphate + diphosphate = orotate + 5-phospho-alpha-D-ribose 1-diphosphate [RHEA:10380]
Step 2 of 2: orotidine-5'-phosphate decarboxylase (EC 4.1.1.23). Genes: pyrF (SAMN02746065_10131, A0A1W1YHP5)
  orotidine 5'-phosphate + H(+) = UMP + CO2 [RHEA:11596]

Not placed at a step:
Member. Genes: pyrD (SAMN02746065_12165, A0A1W2DYZ0)
  (S)-dihydroorotate + A = orotate + AH2 [RHEA:18073]
Other members. Genes: pyrK (SAMN02746065_12164, A0A1W2DX46)
